Organism: Micromonas commoda
Source: MapMan bin assignment (PLAZA 5.0)

Genes assigned to this bin (1):
- MCO14G264

MapMan bin: Cell cycle organisation > DNA replication > telomere replication > telomere integrity maintenance complex > component STN1
Identifier: 13.2.5.2.1
Parent bin: Cell cycle organisation > DNA replication > telomere replication > telomere integrity maintenance complex
